Organism: Ramphastos sulfuratus. Proteins placed by automatic annotation (unreviewed entries).

Other members. Genes: Cth (RAMSUL_R06947, A0A852CMH8)

Pathway: L-cysteine biosynthesis (amino-acid biosynthesis) in Ramphastos sulfuratus.
